Mild drought

Organism: Citrullus lanatus
Source: Plant Reactome R-CLA-9928970

Inferred computationally, by protein orthology, from the curated rice pathway; names of forms and residue numbers follow that pathway's proteins.

Part of: Flowering under drought stress
Child pathways:
- Drought escape (DE) via ABA-dependent pathway
- Drought escape (DE) via ABA-independent pathway

Participating genes (sub-pathways included) (20): Cla006991, Cla009504, Cla010793, Cla013783, Cla014139, Cla014683, Cla015606, Cla016019, Cla016148, Cla016392, Cla018261, Cla018432, Cla018592, Cla018797, Cla018819, Cla018821, Cla022378, Cla022580, Cla022663, Cla022831